L-arabinan degradation in Pseudoxanthomonas taiwanensis J19

Class: Glycan metabolism. Proteins placed by automatic annotation (unreviewed entries).

Other members. Genes: L613_002700000320 (A0A562DL61)
